Organism: Helianthus annuus
Source: MapMan bin assignment (PLAZA 5.0)

Genes assigned to this bin (16):
HanXRQChr01g0000201, HanXRQChr01g0012621, HanXRQChr02g0047221, HanXRQChr03g0075271, HanXRQChr04g0101341, HanXRQChr04g0126671, HanXRQChr05g0142861, HanXRQChr05g0154191, HanXRQChr07g0185451, HanXRQChr07g0192081, HanXRQChr07g0192111, HanXRQChr10g0294371, HanXRQChr11g0328141, HanXRQChr11g0328671, HanXRQChr11g0334001, HanXRQChr16g0524741

MapMan bin: Protein modification > phosphorylation > STE protein kinase superfamily > protein kinase (MAP3K-WNK)
Identifier: 18.4.2.4
Parent bin: Protein modification > phosphorylation > STE protein kinase superfamily
